Pyridoxal 5'-phosphate salvage in Leeuwenhoekiella blandensis MED217

Class: Cofactor metabolism. Proteins placed by automatic annotation (unreviewed entries).

Sub-pathway: pyridoxal 5'-phosphate from pyridoxine 5'-phosphate
Step 1 of 1: pyridoxal 5'-phosphate synthase (EC 1.4.3.5). Genes: pdxH (MED217_10747, A3XN52)
  pyridoxine 5'-phosphate + O2 = pyridoxal 5'-phosphate + H2O2 [RHEA:15149]
  pyridoxamine 5'-phosphate + O2 + H2O = pyridoxal 5'-phosphate + H2O2 + NH4(+) [RHEA:15817]
